Protein processing in endoplasmic reticulum - Acidianus sulfidivorans
KEGG pathway asul04141
Organism: Acidianus sulfidivorans (Prokaryotes > Archaea > Thermoproteota > Acidianus)
Genes are placed on KEGG's reference pathway by orthology. The organism may not use every step.
Only part of this genome's gene assignments is listed here.
Class: Genetic Information Processing > Folding, sorting and degradation

The endoplasmic reticulum (ER) is a subcellular organelle where proteins are folded with the help of lumenal chaperones. Newly synthesized peptides enter the ER via the sec61 pore and are glycosylated. Correctly folded proteins are packaged into transport vesicles that shuttle them to the Golgi complex. Misfolded proteins are retained within the ER lumen in complex with molecular chaperones. Proteins that are terminally misfolded bind to BiP and are directed toward degradation through the proteasome in a process called ER-associated degradation (ERAD). Accumulation of misfolded proteins in the ER causes ER stress and activates a signaling pathway called the unfolded protein response (UPR). In certain severe situations, however, the protective mechanisms activated by the UPR are not sufficient to restore normal ER function and cells die by apoptosis.

## Genes
  DFR86_08965: translation initiation factor IF-2 subunit alpha [K03237]
  DFR86_08955: peptide transporter [K07151; EC 2.4.99.18]
  DFR86_03015: Hsp20 family protein [K13993]
